One subsystem of EMBL GEMs Fluoribacter dumoffii NY 23, a genome-scale metabolic model of Fluoribacter dumoffii NY 23: 19 reactions and 23 genes.
The model file names no subsystems; reactions are grouped by the subsystem or pathway that their identifiers have in BiGG, VMH, KEGG or MetaCyc, so a group may be only a fragment of its pathway.

- D-Erythrose 4-phosphate + H2O + Phosphoenolpyruvate => 2-Dehydro-3-deoxy-D-arabino-heptonate 7-phosphate + Phosphate in the cytosol. 3-deoxy-D-arabino-heptulosonate 7-phosphate synthetase (EC 2.5.1.54), encoded by KYQ_RS11600 or KYQ_RS01535.
- 2-Dehydro-3-deoxy-D-arabino-heptonate 7-phosphate => 3-Dehydroquinate + Phosphate in the cytosol. 3-dehydroquinate synthase (EC 4.2.3.4), encoded by aroB or KYQ_RS11255.
- 3-Dehydroquinate => 3-Dehydroshikimate + H2O in the cytosol. 3-dehydroquinate dehydratase, irreversible (EC 4.2.1.10), encoded by aroQ.
- 3-Dehydroshikimate + H+ + NADPH <=> NADP+ + Shikimate in the cytosol. Shikimate dehydrogenase (EC 1.1.1.282), encoded by aroE.
- ATP + Shikimate => ADP + H+ + Shikimate 5-phosphate in the cytosol. Shikimate kinase (EC 2.7.1.71), encoded by aroK or KYQ_RS02000 or KYQ_RS11255.
- Phosphoenolpyruvate + Shikimate 5-phosphate <=> 5-O-(1-Carboxyvinyl)-3-phosphoshikimate + Phosphate in the cytosol. 3-phosphoshikimate 1-carboxyvinyltransferase (EC 2.5.1.19), encoded by aroA.
- 5-O-(1-Carboxyvinyl)-3-phosphoshikimate => Chorismate + Phosphate in the cytosol. Chorismate synthase (EC 4.2.3.5), encoded by aroC.
- Chorismate + L-Glutamine => Anthranilate + L-Glutamate + H+ + Pyruvate in the cytosol. Anthranilate synthase (EC 4.1.3.27), encoded by KYQ_RS05805 or (KYQ_RS05805 and KYQ_RS02510).
- Anthranilate + 5-Phospho-alpha-D-ribose 1-diphosphate => Diphosphate + N-(5-Phospho-D-ribosyl)anthranilate in the cytosol. Anthranilate phosphoribosyltransferase (EC 2.4.2.18), encoded by KYQ_RS05805 or trpD.
- N-(5-Phospho-D-ribosyl)anthranilate => 1-(2-Carboxyphenylamino)-1-deoxy-D-ribulose 5-phosphate in the cytosol. Phosphoribosylanthranilate isomerase (irreversible) (EC 5.3.1.24), encoded by KYQ_RS06260.
- 1-(2-Carboxyphenylamino)-1-deoxy-D-ribulose 5-phosphate + H+ => C'-(3-Indolyl)-glycerol 3-phosphate + CO2 + H2O in the cytosol. Indole-3-glycerol-phosphate synthase (EC 4.1.1.48), encoded by trpC.
- C'-(3-Indolyl)-glycerol 3-phosphate + L-Serine => Glyceraldehyde 3-phosphate + H2O + L-Tryptophan in the cytosol. Tryptophan synthase (indoleglycerol phosphate) (EC 4.2.1.20), encoded by trpB and trpA.
- C'-(3-Indolyl)-glycerol 3-phosphate => Glyceraldehyde 3-phosphate + Indole in the cytosol. Tryptophan synthase (indoleglycerol phosphate) (EC 4.2.1.20), encoded by trpA.
- Indole + L-Serine => H2O + L-Tryptophan in the cytosol. Tryptophan synthase (indole) (EC 4.2.1.20), encoded by trpB.
- 2-Oxoglutarate + L-Phenylalanine <=> L-Glutamate + Phenylpyruvate in the cytosol. Phenylalanine transaminase (EC 2.6.1.9), encoded by hisH or KYQ_RS01520 or hisC or KYQ_RS16535.
- 2-Oxoglutarate + L-Tyrosine <=> 3-(4-Hydroxyphenyl)pyruvate + L-Glutamate in the cytosol. Tyrosine transaminase (EC 2.6.1.1, 2.6.1.5, 2.6.1.57), encoded by hisH or KYQ_RS01520 or hisC or KYQ_RS16535.
- Chorismate => Prephenate in the cytosol. Chorismate mutase (EC 5.4.99.5), encoded by KYQ_RS01525 or KYQ_RS01530.
- NAD+ + Prephenate => 3-(4-Hydroxyphenyl)pyruvate + CO2 + NADH in the cytosol. Prephenate dehydrogenase (EC 1.3.1.12), encoded by aroA.
- H+ + Prephenate => CO2 + H2O + Phenylpyruvate in the cytosol. Prephenate dehydratase (EC 4.2.1.91), encoded by KYQ_RS01525 or KYQ_RS01530.

Genes: KYQ_RS05805, trpD, KYQ_RS02510, KYQ_RS01525, KYQ_RS01530, aroC, KYQ_RS11600, KYQ_RS01535, aroB, KYQ_RS11255, aroQ, trpC, hisH, KYQ_RS01520, hisC, KYQ_RS16535, aroA, KYQ_RS06260, aroE, aroK, KYQ_RS02000, trpB, trpA

Subsystem: Tyrosine, Tryptophan, and Phenylalanine Metabolism